DNA replication in Vibrio scophthalmi

Class: Genetic information processing. Proteins placed by automatic annotation (unreviewed entries).

Member: ribonucleoside-diphosphate reductase (EC 1.17.4.1). Genes: nrdA (VSVS05_01443, A0A1B1NPA9)
  a 2'-deoxyribonucleoside 5'-diphosphate + [thioredoxin]-disulfide + H2O = a ribonucleoside 5'-diphosphate + [thioredoxin]-dithiol [RHEA:23252]
Other members. Genes: nrdB (VSVS05_01444, A0A1B1NPJ8)
